Galactose metabolism in Pontibacter arcticus

Class: Carbohydrate metabolism. Proteins placed by automatic annotation (unreviewed entries).

Member: UDP-glucose 4-epimerase (EC 5.1.3.2). Genes: galE (DP923_03650, A0A364RIN9)
  UDP-alpha-D-glucose = UDP-alpha-D-galactose [RHEA:22168]
